(R)-noradrenaline biosynthesis in Chiloscyllium punctatum

Class: Catecholamine biosynthesis. Proteins placed by automatic annotation (unreviewed entries).

Sub-pathway: (R)-noradrenaline from dopamine
Step 1 of 1: dopamine beta-monooxygenase (EC 1.14.17.1). Genes: chiPu_0020934 (A0A401RLD0)
  dopamine + 2 L-ascorbate + O2 = (R)-noradrenaline + 2 monodehydro-L-ascorbate radical + H2O [RHEA:19117]
